Organism: Ostreococcus lucimarinus
Source: MapMan bin assignment (Mercator4 X4, Ensembl Plants 39)

Genes assigned to this bin (1):
- OSTLU_34867 (predicted protein)

MapMan bin: RNA processing > RNA modification > pseudouridylation > TruD-type tRNA pseudouridine synthase
Identifier: 16.7.2.4
Parent bin: RNA processing > RNA modification > pseudouridylation
